Riboflavin biosynthesis in Streptomyces stelliscabiei

Class: Cofactor biosynthesis. Proteins placed by automatic annotation (unreviewed entries).

Sub-pathway: 2-hydroxy-3-oxobutyl phosphate from D-ribulose 5-phosphate
Step 1 of 1: 3,4-dihydroxy-2-butanone-4-phosphate synthase (EC 4.1.99.12); GTP cyclohydrolase II (EC 3.5.4.25). Genes: ribBA (H4687_001787, A0A8I0TRX2)
  D-ribulose 5-phosphate = (2S)-2-hydroxy-3-oxobutyl phosphate + formate + H(+) [RHEA:18457]
  GTP + 4 H2O = 2,5-diamino-6-hydroxy-4-(5-phosphoribosylamino)-pyrimidine + formate + 2 phosphate + 3 H(+) [RHEA:23704]

Sub-pathway: 5-amino-6-(D-ribitylamino)uracil from GTP
Step 1 of 4: GTP cyclohydrolase II (EC 3.5.4.25). Genes: ribA (H4687_004482, A0A8I0PAV0), ribA (H4687_007572, A0A8I0PH44)
  GTP + 4 H2O = 2,5-diamino-6-hydroxy-4-(5-phosphoribosylamino)-pyrimidine + formate + 2 phosphate + 3 H(+) [RHEA:23704]
Step 2 of 4: diaminohydroxyphosphoribosylaminopyrimidine deaminase (EC 3.5.4.26); 5-amino-6-(5-phosphoribosylamino)uracil reductase (EC 1.1.1.193). Genes: H4687_004484 (A0A8I0TQV7)
  2,5-diamino-6-hydroxy-4-(5-phosphoribosylamino)-pyrimidine + H2O + H(+) = 5-amino-6-(5-phospho-D-ribosylamino)uracil + NH4(+) [RHEA:21868]
  5-amino-6-(5-phospho-D-ribitylamino)uracil + NADP(+) = 5-amino-6-(5-phospho-D-ribosylamino)uracil + NADPH + H(+) [RHEA:17845]

Sub-pathway: riboflavin from 2-hydroxy-3-oxobutyl phosphate and 5-amino-6-(D-ribitylamino)uracil
Step 1 of 2: 6,7-dimethyl-8-ribityllumazine synthase (EC 2.5.1.78). Genes: ribH (H4687_001786, A0A8I0TPS3)
  (2S)-2-hydroxy-3-oxobutyl phosphate + 5-amino-6-(D-ribitylamino)uracil = 6,7-dimethyl-8-(1-D-ribityl)lumazine + phosphate + 2 H2O + H(+) [RHEA:26152]
